Pathway: Arginine biosynthesis - Nibribacter ruber
KEGG pathway nib00220
Organism: Nibribacter ruber (Prokaryotes > Bacteria > Bacteroidota > Nibribacter)
Projected from a reference pathway through KEGG orthologs, so not all of it need apply to this organism.
Class: Metabolism > Amino acid metabolism

Arginine biosynthesis, glutamate => acetylcitrulline => arginine (module M00845, partly present)
1. L-Glutamate => N-Acetyl-L-glutamate. Reaction R00259. No gene is listed for this step.
2. N-Acetyl-L-glutamate => N-Acetyl-L-glutamate 5-phosphate. ATP + N-Acetyl-L-glutamate <=> ADP + N-Acetyl-L-glutamate 5-phosphate (R02649, EC 2.7.2.8). Catalysed by acetylglutamate kinase: argB (GU926_16415).
3. N-Acetyl-L-glutamate 5-phosphate => N-Acetyl-L-glutamate 5-semialdehyde. N-Acetyl-L-glutamate 5-semialdehyde + Orthophosphate + NADP+ <=> N-Acetyl-L-glutamate 5-phosphate + NADPH + H+ (R03443, EC 1.2.1.38). Catalysed by N-acetyl-gamma-glutamyl-phosphate reductase: GU926_16430.
4. N-Acetyl-L-glutamate 5-semialdehyde => N-Acetylornithine. N-Acetylornithine + 2-Oxoglutarate <=> N-Acetyl-L-glutamate 5-semialdehyde + L-Glutamate (R02283, EC 2.6.1.11). Catalysed by acetylornithine/N-succinyldiaminopimelate aminotransferase: GU926_16425.
5. N-Acetylornithine + Carbamoyl phosphate => N-Acetyl-L-citrulline. Reaction R07245. No gene is listed for this step.
6. N-Acetyl-L-citrulline => L-Citrulline. N-Acetyl-L-citrulline + H2O <=> Acetate + L-Citrulline (R09107, EC 3.5.1.16). Catalysed by acetylornithine deacetylase: GU926_16410.
7. L-Citrulline + L-Aspartate => N-(L-Arginino)succinate. ATP + L-Citrulline + L-Aspartate <=> AMP + Diphosphate + N-(L-Arginino)succinate (R01954, EC 6.3.4.5). Catalysed by argininosuccinate synthase: argG (GU926_16435).
8. N-(L-Arginino)succinate => L-Arginine + Fumarate. N-(L-Arginino)succinate <=> Fumarate + L-Arginine (R01086, EC 4.3.2.1). Catalysed by argininosuccinate lyase: argH (GU926_16405).

Ornithine-ammonia cycle (module M00978, partly present)
1. Ammonia => L-Glutamine. ATP + L-Glutamate + Ammonia <=> ADP + Orthophosphate + L-Glutamine (R00253, EC 6.3.1.2). Catalysed by glutamine synthetase: GU926_02880.
2. L-Glutamine => Carbamoyl phosphate. 2 ATP + L-Glutamine + HCO3- + H2O <=> 2 ADP + Orthophosphate + L-Glutamate + Carbamoyl phosphate (R00575, EC 6.3.5.5). Catalysed by carbamoyl-phosphate synthase large subunit: carB (GU926_13240); carbamoyl-phosphate synthase small subunit: carA (GU926_15470).
3. Carbamoyl phosphate => L-Citrulline. Reaction R01398. No gene is listed for this step.
4. L-Citrulline => N-(L-Arginino)succinate. Reaction R01954 (argG), as in step 7 of module M00845.
5. N-(L-Arginino)succinate => L-Arginine. Reaction R01086 (argH), as in step 8 of module M00845.
6. L-Arginine => CO2 + Ammonia. Reaction R13308. No gene is listed for this step.

Further reactions
  N-Acetylornithine => L-Ornithine. N-Acetylornithine + H2O <=> Acetate + L-Ornithine (R00669, EC 3.5.1.16). Catalysed by acetylornithine deacetylase: GU926_16410.
  L-Arginine => L-Ornithine + Urea. L-Arginine + H2O <=> L-Ornithine + Urea (R00551, EC 3.5.3.1). Catalysed by arginase: GU926_06300.
  L-Glutamate <=> Ammonia. L-Glutamate + NAD+ + H2O <=> 2-Oxoglutarate + Ammonia + NADH + H+ (R00243, EC 1.4.1.3). Catalysed by glutamate dehydrogenase (NAD(P)+): GU926_12300, GU926_13070.
  L-Glutamate <=> Ammonia. L-Glutamate + NADP+ + H2O <=> 2-Oxoglutarate + Ammonia + NADPH + H+ (R00248, EC 1.4.1.3). Catalysed by glutamate dehydrogenase (NAD(P)+): GU926_12300, GU926_13070.
  L-Glutamine => Ammonia. L-Glutamine + H2O <=> L-Glutamate + Ammonia (R00256, EC 3.5.1.2, 6.3.5.5). Catalysed by carbamoyl-phosphate synthase large subunit: carB; carbamoyl-phosphate synthase small subunit: carA; phosphoribosylformylglycinamidine synthase subunit PurQ / glutaminase: purQ (GU926_09720).
  2-Oxoglutarate => L-Glutamate. L-Aspartate + 2-Oxoglutarate <=> Oxaloacetate + L-Glutamate (R00355, EC 2.6.1.1). Catalysed by aspartate aminotransferase: GU926_17465, GU926_01580.
